Transport, extracellular in Marinobacter antarcticus CGMCC 1 10835
Subsystem of EMBL GEMs Marinobacter antarcticus CGMCC 1 10835, a genome-scale metabolic model of Marinobacter antarcticus CGMCC 1 10835. It holds 21 reactions and 24 genes.
The model file names no subsystems; reactions are grouped by the subsystem or pathway that their identifiers have in BiGG, VMH, KEGG or MetaCyc, so a group may be only a fragment of its pathway.

1. Acetaldehyde reversible transport
   Acetaldehyde [extracellular space] <=> Acetaldehyde [cytosol]
   Genes: none (spontaneous)

2. 2 oxoglutarate reversible transport via symport
   2-Oxoglutarate [extracellular space] + H+ [extracellular space] <=> 2-Oxoglutarate [cytosol] + H+ [cytosol]
   Genes: WP_072796457.1 or WP_072797542.1

3. Alanine-Sodium symporter
   L-Alanine [extracellular space] + Sodium [extracellular space] => L-Alanine [cytosol] + Sodium [cytosol]
   Genes: WP_072795107.1

4. Benzoate transport (diffusion)
   Benzoate [extracellular space] <=> Benzoate [cytosol]
   Genes: none (spontaneous)

5. Choline transport via proton symport
   Choline [extracellular space] + H+ [extracellular space] <=> Choline [cytosol] + H+ [cytosol]
   Genes: WP_072796274.1

6. CO2 transporter via diffusion
   CO2 [extracellular space] <=> CO2 [cytosol]
   Genes: none (spontaneous)

7. H2O transport via diffusion
   H2O [extracellular space] <=> H2O [cytosol]
   Genes: none (spontaneous)

8. H2St
   Hydrogen sulfide [extracellular space] <=> Hydrogen sulfide [cytosol]
   Genes: none (spontaneous)

9. Potassium reversible transport  via proton symport
   H+ [extracellular space] + Potassium [extracellular space] => H+ [cytosol] + Potassium [cytosol]
   Genes: WP_072796021.1 or WP_072798570.1 or WP_084063600.1

10. Sodium proton antiporter  HNA is 11
   Sodium [cytosol] + H+ [extracellular space] => H+ [cytosol] + Sodium [extracellular space]
   Genes: WP_072795169.1 or WP_072796567.1 or WP_072796568.1 or WP_072796569.1 or WP_072796570.1 or WP_072796571.1 or WP_072798899.1

11. Sodium proton antiporter (H:NA is 1.5)
   2 Sodium [cytosol] + 3 H+ [extracellular space] => 3 H+ [cytosol] + 2 Sodium [extracellular space]
   Genes: WP_072795258.1

12. Ammonia reversible transport
   Ammonium [extracellular space] <=> Ammonium [cytosol]
   Genes: WP_072794839.1 (can also be spontaneous)

13. O2 transport  diffusion
   O2 [extracellular space] <=> O2 [cytosol]
   Genes: none (spontaneous)

14. Phosphate reversible transport via symport
   H+ [extracellular space] + Phosphate [extracellular space] <=> H+ [cytosol] + Phosphate [cytosol]
   Genes: WP_072796395.1 or WP_072796962.1

15. L proline reversible transport via proton symport
   H+ [extracellular space] + L-Proline [extracellular space] <=> H+ [cytosol] + L-Proline [cytosol]
   Genes: WP_072795499.1 or WP_072796424.1 or WP_072796911.1

16. Na+/Proline-L symporter
   Sodium [extracellular space] + L-Proline [extracellular space] => Sodium [cytosol] + L-Proline [cytosol]
   Genes: WP_072796911.1

17. SO4t4 2
   2 Sodium [extracellular space] + Sulfate [extracellular space] => 2 Sodium [cytosol] + Sulfate [cytosol]
   Genes: WP_084063491.1

18. Spermidine transport out via proton antiport
   Spermidine [cytosol] + H+ [extracellular space] => H+ [cytosol] + Spermidine [extracellular space]
   Genes: WP_072799737.1

19. Succinate transport via proton symport
   H+ [extracellular space] + Succinate [extracellular space] <=> H+ [cytosol] + Succinate [cytosol]
   Genes: WP_072796457.1

20. Uracil transport via facilated diffusion
   Uracil [extracellular space] <=> Uracil [cytosol]
   Genes: WP_072796795.1

21. Xanthosine transport in via proton symport
   H+ [extracellular space] + Xanthosine [extracellular space] <=> H+ [cytosol] + Xanthosine [cytosol]